Redox homeostasis > enzymatic reactive oxygen scavenging > superoxide dismutase activities
Triticum turgidum, MapMan bin assignment (PLAZA 5.0)

Identifier: 10.2.1
Parent bin: Redox homeostasis > enzymatic reactive oxygen scavenging
Child terms with annotated genes: Redox homeostasis > enzymatic reactive oxygen scavenging > superoxide dismutase activities > iron superoxide dismutase (FSD) (4); Redox homeostasis > enzymatic reactive oxygen scavenging > superoxide dismutase activities > manganese superoxide dismutase (MSD) (2); Redox homeostasis > enzymatic reactive oxygen scavenging > superoxide dismutase activities > copper/zinc superoxide dismutase (CSD) (6); Redox homeostasis > enzymatic reactive oxygen scavenging > superoxide dismutase activities > copper chaperone (CCS) (2)

Redox homeostasis > enzymatic reactive oxygen scavenging > superoxide dismutase activities > iron superoxide dismutase (FSD) (4):
TRITD7Av1G011640, TRITD4Av1G251330, TRITD7Av1G026300, TRITD4Av1G233880

Redox homeostasis > enzymatic reactive oxygen scavenging > superoxide dismutase activities > manganese superoxide dismutase (MSD) (2):
TRITD2Av1G281680, TRITD2Bv1G247800

Redox homeostasis > enzymatic reactive oxygen scavenging > superoxide dismutase activities > copper/zinc superoxide dismutase (CSD) (6):
TRITD2Bv1G043230, TRITD7Bv1G110910, TRITD4Av1G023760, TRITD4Bv1G146820, TRITD7Av1G138010, TRITD2Av1G034290

Redox homeostasis > enzymatic reactive oxygen scavenging > superoxide dismutase activities > copper chaperone (CCS) (2):
TRITD2Bv1G197390, TRITD2Av1G235500
